Histidine biosynthesis in Halodesulfurarchaeum formicicum HTSR1

Genome GCF_001767315.1 (Euryarchaeota); 10 of 11 orthologous groups present.

- PrsA, Phosphoribosylpyrophosphate synthetase (COG0462; EC 2.7.6.1): HTSR_RS00460 (WP_070364086.1, 280 aa)
- HisG, ATP phosphoribosyltransferase (COG0040; EC 2.4.2.17): HTSR_RS00775 (WP_070364143.1, 282 aa)
- HisI2, Phosphoribosyl-ATP pyrophosphohydrolase (COG0140; EC 3.6.1.31): HTSR_RS07900 (WP_070365455.1, 96 aa)
- HisI1, Phosphoribosyl-AMP cyclohydrolase (COG0139; EC 3.5.4.19): HTSR_RS00395 (WP_070364074.1, 121 aa)
- HisA, Phosphoribosylformimino-5-aminoimidazole carboxamide ribonucleotide (ProFAR) isomerase (COG0106; EC 5.3.1.16): HTSR_RS00380 (WP_070364071.1, 241 aa)
- HisF, Imidazole glycerol-phosphate, synthase subunit (COG0107; EC 4.3.2.10): HTSR_RS06365 (WP_070365166.1, 270 aa)
- HisH, Imidazole glycerol-phosphate synthase, glutamine amidotransferase subunit (COG0118; EC 4.3.2.10): HTSR_RS09305 (WP_070365709.1, 219 aa)
- HisB2, Imidazole glycerol-phosphate dehydratase (COG0131; EC 4.2.1.19): HTSR_RS00375 (WP_070364070.1, 195 aa)
- HIS2, Histidinol phosphatase, PHP family (COG1387; EC 3.1.3.15): HTSR_RS06890 (WP_070365266.1, 582 aa)
- HisD, Histidinol dehydrogenase (COG0141; EC 1.1.1.23): HTSR_RS02720 (WP_198400447.1, 423 aa)
Not found in this genome: HisB1/GmhB (COG0241)
